Organism: Salvia bowleyana
Source: MapMan bin assignment (PLAZA 5.0)

Genes assigned to this bin (1):
- SalBow1G4726

MapMan bin: Coenzyme metabolism > tetrapyrrol biosynthesis > 5-aminolevulinic acid formation > glutamyl-tRNA synthetase (GluRS)
Identifier: 7.12.1.1
Parent bin: Coenzyme metabolism > tetrapyrrol biosynthesis > 5-aminolevulinic acid formation
